Taurine and hypotaurine metabolism - Chitinophaga sancti
KEGG pathway csac00430
Organism: Chitinophaga sancti (Prokaryotes > Bacteria > Bacteroidota > Chitinophaga)
Derived from the reference map by orthology, which does not show that the pathway is active here.
Class: Metabolism > Metabolism of other amino acids

[Reactions]
Acetyl phosphate <=> Acetate. ATP + Acetate <=> ADP + Acetyl phosphate (R00315, EC 2.7.2.1). Catalysed by acetate kinase: SIO70_24940.
2-Oxoglutarate + Taurine => L-Glutamate + Sulfoacetaldehyde. Taurine + 2-Oxoglutarate <=> Sulfoacetaldehyde + L-Glutamate (R01684, EC 2.6.1.55). Catalysed by taurine---2-oxoglutarate transaminase: SIO70_13160.
Taurine => 5-L-Glutamyl-taurine. (5-L-Glutamyl)-peptide + Taurine <=> Peptide + 5-L-Glutamyl-taurine (R01687, EC 2.3.2.2). Catalysed by gamma-glutamyltranspeptidase / glutathione hydrolase: SIO70_07735, ggt (SIO70_14845).
L-Alanine <=> Pyruvate. L-Alanine + NAD+ + H2O <=> Pyruvate + Ammonia + NADH + H+ (R00396, EC 1.4.1.1). Catalysed by alanine dehydrogenase: SIO70_07590.
